Protein lipoylation via endogenous pathway in Leptospira wolbachii serovar Codice str. CDC

Class: Protein modification. Proteins placed by automatic annotation (unreviewed entries).

Sub-pathway: protein N(6)-(lipoyl)lysine from octanoyl-[acyl-carrier-protein]
Step 1 of 2: lipoyl(octanoyl) transferase (EC 2.3.1.181). Genes: lipB (LEP1GSC195_0037, R9A6D8)
  octanoyl-[ACP] + L-lysyl-[protein] = N(6)-octanoyl-L-lysyl-[protein] + holo-[ACP] + H(+) [RHEA:17665]
Step 2 of 2: lipoyl synthase (EC 2.8.1.8). Genes: lipA (LEP1GSC195_1834, R9A5L2)
  [[Fe-S] cluster scaffold protein carrying a second [4Fe-4S](2+) cluster] + N(6)-octanoyl-L-lysyl-[protein] + 2 oxidized [2Fe-2S]-[ferredoxin] + 2 S-adenosyl-L-methionine + 4 H(+) = [[Fe-S] cluster scaffold protein] + N(6)-[(R)-dihydrolipoyl]-L-lysyl-[protein] + 4 Fe(3+) + 2 hydrogen sulfide + 2 5'-deoxyadenosine + 2 L-methionine + 2 reduced [2Fe-2S]-[ferredoxin] [RHEA:16585]
